Valine, leucine and isoleucine degradation in Halostagnicola larsenii XH-48
Subsystem of KBase model GCF_000517625.1, a genome-scale metabolic model of Halostagnicola larsenii XH-48. It holds 18 reactions and 30 genes.
The model file names no subsystems; reactions are grouped by the subsystem or pathway that their identifiers have in BiGG, VMH, KEGG or MetaCyc, so a group may be only a fragment of its pathway.

- NAD + 2-methyl-3-hydroxy-butyryl-CoA <-> NADH + H+ + 2-Methylacetoacetyl-CoA in the cytosol. (2S,3S)-3-hydroxy-2-methylbutanoyl-CoA:NAD+ oxidoreductase (EC 1.1.1.178, 1.1.1.35), encoded by HALLA_RS18065 and HALLA_RS03885 and HALLA_RS14445 and HALLA_RS00050 and HALLA_RS09800 and HALLA_RS04740.
- Acetyl-CoA + Propionyl-CoA <-> CoA + 2-Methylacetoacetyl-CoA in the cytosol. acetyl-CoA:propanoyl-CoA 2-C-acetyltransferase (EC 2.3.1.16, 2.3.1.9), encoded by HALLA_RS01550 and HALLA_RS03045 and HALLA_RS17665 and HALLA_RS18115 and HALLA_RS14160 and HALLA_RS05820.
- 2-Oxoglutarate + L-Isoleucine <-> L-Glutamate + 3MOP in the cytosol. L-Isoleucine:2-oxoglutarate aminotransferase (EC 2.6.1.42), encoded by HALLA_RS02440.
- 2-Oxoglutarate + L-Valine <-> L-Glutamate + 3-Methyl-2-oxobutanoate in the cytosol. L-Valine:2-oxoglutarate aminotransferase (EC 2.6.1.42, 2.6.1.6), encoded by HALLA_RS02440.
- 2-Oxoglutarate + L-Leucine <-> L-Glutamate + 4MOP in the cytosol. L-Leucine:2-oxoglutarate aminotransferase (EC 2.6.1.42, 2.6.1.6, 2.6.1.67), encoded by HALLA_RS02440.
- TPP + H+ + 4MOP -> CO2 + 3-Methyl-1-hydroxybutyl-TPP in the cytosol. rxn07432 (EC 1.2.4.4), encoded by HALLA_RS18425 and HALLA_RS18510 and HALLA_RS12955 and HALLA_RS18190 and HALLA_RS14385.
- Lipoamide + 3-Methyl-1-hydroxybutyl-TPP <-> TPP + S-(3-Methylbutanoyl)-dihydrolipoamide-E in the cytosol. rxn07433 (EC 1.2.4.4), encoded by HALLA_RS18425 and HALLA_RS18510 and HALLA_RS12955 and HALLA_RS18190 and HALLA_RS14385.
- Lipoamide + 2-Methyl-1-hydroxypropyl-TPP <-> TPP + S-(2-Methylpropionyl)-dihydrolipoamide in the cytosol. rxn07431 (EC 1.2.4.4), encoded by HALLA_RS18425 and HALLA_RS18510 and HALLA_RS12955 and HALLA_RS18190 and HALLA_RS14385.
- TPP + H+ + 3MOP -> CO2 + 2-Methyl-1-hydroxybutyl-TPP in the cytosol. rxn07434 (EC 1.2.4.4), encoded by HALLA_RS18425 and HALLA_RS18510 and HALLA_RS12955 and HALLA_RS18190 and HALLA_RS14385.
- Lipoamide + 2-Methyl-1-hydroxybutyl-TPP <-> TPP + S-(2-Methylbutanoyl)-dihydrolipoamide-E in the cytosol. rxn07435 (EC 1.2.4.4), encoded by HALLA_RS18425 and HALLA_RS18510 and HALLA_RS12955 and HALLA_RS18190 and HALLA_RS14385.
- TPP + H+ + 3-Methyl-2-oxobutanoate -> CO2 + 2-Methyl-1-hydroxypropyl-TPP in the cytosol. rxn07430 (EC 1.2.4.4), encoded by HALLA_RS18425 and HALLA_RS18510 and HALLA_RS12955 and HALLA_RS18190 and HALLA_RS14385.
- CoA + S-(2-Methylbutanoyl)-dihydrolipoamide-E -> Dihydrolipoamide + 2-Methylbutyryl-CoA in the cytosol. (S)-2-methylbutanoyl-CoA:enzyme N6-(dihydrolipoyl)lysine S-(2-methylbutanoyl)transferase (EC 2.3.1.168), no gene assigned.
- H2O + Methacrylyl-CoA <-> (S)-3-Hydroxyisobutyryl-CoA in the cytosol. (S)-3-Hydroxyisobutyryl-CoA hydro-lyase (EC 4.2.1.17), encoded by HALLA_RS14585 and HALLA_RS11740 and HALLA_RS17640 and HALLA_RS10400 and HALLA_RS14470 and HALLA_RS14450 and HALLA_RS14555 and HALLA_RS01420.
- 2-methyl-3-hydroxy-butyryl-CoA <-> H2O + Tiglyl-CoA in the cytosol. (2S,3S)-3-Hydroxy-2-methylbutanoyl-CoA hydro-liase (EC 4.2.1.17), encoded by HALLA_RS14585 and HALLA_RS11740 and HALLA_RS17640 and HALLA_RS10400 and HALLA_RS14470 and HALLA_RS14450 and HALLA_RS14555 and HALLA_RS01420.
- L-methylmalonyl-CoA <-> Succinyl-CoA in the cytosol. (R)-Methylmalonyl-CoA CoA-carbonylmutase (EC 5.4.99.2), encoded by HALLA_RS18720 and HALLA_RS08365 and HALLA_RS02715.
- ATP + H2CO3 + Dimethylacryloyl-CoA <-> ADP + Phosphate + H+ + 3-Methylglutaconyl-CoA in the cytosol. 3-Methylcrotonoyl-CoA:carbon-dioxide ligase (ADP-forming) (EC 6.4.1.4), encoded by HALLA_RS03905.
- FADH2 + Dimethylacryloyl-CoA -> FAD + H+ + Isovaleryl-CoA in the cytosol. 3-Methylbutanoyl-CoA:(acceptor) 2,3-oxidoreductase (EC 1.3.8.4, 1.3.99.10, 1.3.99.3), no gene assigned.
- HMG-CoA -> H2O + 3-Methylglutaconyl-CoA in the cytosol. (S)-3-Hydroxy-3-methylglutaryl-CoA hydro-lyase (trans-3-methylglutaconyl-CoA-forming) (EC 4.2.1.18), no gene assigned.

Genes: HALLA_RS18425, HALLA_RS18510, HALLA_RS12955, HALLA_RS18190, HALLA_RS14385, HALLA_RS18065, HALLA_RS03885, HALLA_RS14445, HALLA_RS00050, HALLA_RS09800, HALLA_RS04740, HALLA_RS02440, HALLA_RS14585, HALLA_RS11740, HALLA_RS17640, HALLA_RS10400, HALLA_RS14470, HALLA_RS14450, HALLA_RS14555, HALLA_RS01420, HALLA_RS18720, HALLA_RS08365, HALLA_RS02715, HALLA_RS03905, HALLA_RS01550, HALLA_RS03045, HALLA_RS17665, HALLA_RS18115, HALLA_RS14160, HALLA_RS05820